Pathway: Protein processing in endoplasmic reticulum - Arthrobacter sp. PAMC25564
KEGG pathway artp04141
Organism: Arthrobacter sp. PAMC25564 (Prokaryotes > Bacteria > Actinomycetota > Arthrobacter)
The steps and any description are KEGG's general ones. This genome's genes are matched to them by orthology.
Class: Genetic Information Processing > Folding, sorting and degradation

The endoplasmic reticulum (ER) is a subcellular organelle where proteins are folded with the help of lumenal chaperones. Newly synthesized peptides enter the ER via the sec61 pore and are glycosylated. Correctly folded proteins are packaged into transport vesicles that shuttle them to the Golgi complex. Misfolded proteins are retained within the ER lumen in complex with molecular chaperones. Proteins that are terminally misfolded bind to BiP and are directed toward degradation through the proteasome in a process called ER-associated degradation (ERAD). Accumulation of misfolded proteins in the ER causes ER stress and activates a signaling pathway called the unfolded protein response (UPR). In certain severe situations, however, the protective mechanisms activated by the UPR are not sufficient to restore normal ER function and cells die by apoptosis.

## Genes
* E5206_03890: GNAT family N-acetyltransferase [K13525]
* E5206_05460: Hsp20/alpha crystallin family protein [K13993]
* E5206_12940: Hsp20/alpha crystallin family protein [K13993]
